L-arginine biosynthesis in Paracoccus aminophilus JCM 7686

Class: Amino-acid biosynthesis. Proteins placed by automatic annotation (unreviewed entries).

Sub-pathway: N(2)-acetyl-L-ornithine from L-glutamate
Step 1 of 4: amino-acid N-acetyltransferase (EC 2.3.1.1); glutamate N-acetyltransferase (EC 2.3.1.35). Genes: argJ (JCM7686_2999, S5Y2S3)
  L-glutamate + acetyl-CoA = N-acetyl-L-glutamate + CoA + H(+) [RHEA:24292]
  N(2)-acetyl-L-ornithine + L-glutamate = N-acetyl-L-glutamate + L-ornithine [RHEA:15349]
Step 2 of 4: acetylglutamate kinase (EC 2.7.2.8). Genes: argB (JCM7686_2951, S5XXG6)
  N-acetyl-L-glutamate + ATP = N-acetyl-L-glutamyl 5-phosphate + ADP [RHEA:14629]
Step 3 of 4: N-acetyl-gamma-glutamyl-phosphate reductase (EC 1.2.1.38). Genes: argC (JCM7686_3398, S5YG50)
  N-acetyl-L-glutamate 5-semialdehyde + phosphate + NADP(+) = N-acetyl-L-glutamyl 5-phosphate + NADPH + H(+) [RHEA:21588]
Step 4 of 4: acetylornithine transaminase (EC 2.6.1.11). Genes: argD (JCM7686_3060, S5YY44)
  N(2)-acetyl-L-ornithine + 2-oxoglutarate = N-acetyl-L-glutamate 5-semialdehyde + L-glutamate [RHEA:18049]

Sub-pathway: carbamoyl phosphate from bicarbonate
Step 1 of 1: carbamoyl-phosphate synthase (glutamine-hydrolyzing) (EC 6.3.5.5). Genes: carA (JCM7686_2425, S5YDG5)
  hydrogencarbonate + L-glutamine + 2 ATP + H2O = carbamoyl phosphate + L-glutamate + 2 ADP + phosphate + 2 H(+) [RHEA:18633]
  L-glutamine + H2O = L-glutamate + NH4(+) [RHEA:15889]
Step 1 of 1: carbamoyl-phosphate synthase (glutamine-hydrolyzing) (EC 6.3.5.5); carbamoyl-phosphate synthase (ammonia) (EC 6.3.4.16). Genes: carB (JCM7686_0901, S5XX38)
  hydrogencarbonate + L-glutamine + 2 ATP + H2O = carbamoyl phosphate + L-glutamate + 2 ADP + phosphate + 2 H(+) [RHEA:18633]
  hydrogencarbonate + NH4(+) + 2 ATP = carbamoyl phosphate + 2 ADP + phosphate + 2 H(+) [RHEA:18029]

Sub-pathway: L-arginine from L-ornithine and carbamoyl phosphate
Step 2 of 3: argininosuccinate synthase (EC 6.3.4.5). Genes: argG (JCM7686_2699, S5Y1Z4)
  L-citrulline + L-aspartate + ATP = 2-(N(omega)-L-arginino)succinate + AMP + diphosphate + H(+) [RHEA:10932]
Step 3 of 3: argininosuccinate lyase (EC 4.3.2.1). Genes: argH (JCM7686_0519, S5Y8H9), argH (JCM7686_2760, S5YX70)
  2-(N(omega)-L-arginino)succinate = fumarate + L-arginine [RHEA:24020]
